Organism: Cohnella phaseoli. Proteins placed by automatic annotation (unreviewed entries).

Sub-pathway: AMP from IMP
Step 1 of 2: adenylosuccinate synthase (EC 6.3.4.4). Genes: purA (DFP98_124116, A0A3D9IRD1), purA (DFP98_108177, A0A3D9K9Y7)
  IMP + L-aspartate + GTP = N(6)-(1,2-dicarboxyethyl)-AMP + GDP + phosphate + 2 H(+) [RHEA:15753]
Step 2 of 2: adenylosuccinate lyase (EC 4.3.2.2). Genes: DFP98_14349 (A0A3D9I0Y5)
  N(6)-(1,2-dicarboxyethyl)-AMP = fumarate + AMP [RHEA:16853]
  (2S)-2-[5-amino-1-(5-phospho-beta-D-ribosyl)imidazole-4-carboxamido]succinate = 5-amino-1-(5-phospho-beta-D-ribosyl)imidazole-4-carboxamide + fumarate [RHEA:23920]

Pathway: AMP biosynthesis via de novo pathway (purine metabolism) in Cohnella phaseoli.
